# Photosynthesis > photorespiration > phosphoglycolate phosphatase

Organism: Physcomitrium patens
Source: MapMan bin assignment (MapMan store resource 542)

Genes assigned to this bin (4):
pp3c14_20830v3.1 pp3c19_8840v3.1 pp3c2_2710v3.1 pp3s30_940v3.1

Identifier: 1.3.1
Parent bin: Photosynthesis > photorespiration
